Pathway: Monobactam biosynthesis - Phreatobacter cathodiphilus
KEGG pathway phr00261
Organism: Phreatobacter cathodiphilus (Prokaryotes > Bacteria > Alphaproteobacteria > Phreatobacter)
Projected from a reference pathway through KEGG orthologs, so not all of it need apply to this organism.
Class: Metabolism > Biosynthesis of other secondary metabolites

[Reactions]
* L-Aspartate => 4-Phospho-L-aspartate. ATP + L-Aspartate <=> ADP + 4-Phospho-L-aspartate (R00480, EC 2.7.2.4). Catalysed by aspartate kinase: C6569_20105.
* Sulfate => Adenylyl sulfate. ATP + Sulfate <=> Diphosphate + Adenylyl sulfate (R00529, EC 2.7.7.4). Catalysed by bifunctional enzyme CysN/CysC: cysC (C6569_10860); sulfate adenylyltransferase subunit 2: C6569_10855.
* Pyruvate + L-Aspartate 4-semialdehyde => (2S,4S)-4-Hydroxy-2,3,4,5-tetrahydrodipicolinate. L-Aspartate 4-semialdehyde + Pyruvate <=> (2S,4S)-4-Hydroxy-2,3,4,5-tetrahydrodipicolinate + H2O (R10147, EC 4.3.3.7). Catalysed by 4-hydroxy-tetrahydrodipicolinate synthase: C6569_05475, C6569_21575.
* (2S,4S)-4-Hydroxy-2,3,4,5-tetrahydrodipicolinate => 2,3,4,5-Tetrahydrodipicolinate. 2,3,4,5-Tetrahydrodipicolinate + NAD+ + H2O <=> (2S,4S)-4-Hydroxy-2,3,4,5-tetrahydrodipicolinate + NADH + H+ (R04198, EC 1.17.1.8). Catalysed by 4-hydroxy-tetrahydrodipicolinate reductase: C6569_14130.
* (2S,4S)-4-Hydroxy-2,3,4,5-tetrahydrodipicolinate => 2,3,4,5-Tetrahydrodipicolinate. 2,3,4,5-Tetrahydrodipicolinate + NADP+ + H2O <=> (2S,4S)-4-Hydroxy-2,3,4,5-tetrahydrodipicolinate + NADPH + H+ (R04199, EC 1.17.1.8). Catalysed by 4-hydroxy-tetrahydrodipicolinate reductase: C6569_14130.

[Other genes on the map]
* C6569_16950: aspartate-semialdehyde dehydrogenase [K00133; EC 1.2.1.11]
